Pathway: Arabinogalactan biosynthesis - Mycobacterium - Thermus oshimai
KEGG pathway tos00572
Organism: Thermus oshimai (Prokaryotes > Bacteria > Deinococcota > Thermus)
The steps and any description are KEGG's general ones. This genome's genes are matched to them by orthology.
Class: Metabolism > Glycan biosynthesis and metabolism

## Galactofuranan biosynthesis, decaprenyl phosphate + UDP-GlcNAc (+ dTDP-Rha/UDP-Galf) => GL-5 (module M00888, partly present)
Step 1: Decaprenol phosphate + UDP-N-acetyl-D-glucosamine => GlcNAc-pyrophosphoryldecaprenol. UDP-N-acetyl-D-glucosamine + Decaprenol phosphate <=> UMP + GlcNAc-pyrophosphoryldecaprenol (R12075, EC 2.7.8.35). Catalysed by UDP-GlcNAc:undecaprenyl-phosphate/decaprenyl-phosphate GlcNAc-1-phosphate transferase: Theos_0531.
Step 2: GlcNAc-pyrophosphoryldecaprenol + dTDP-L-rhamnose => Rhamnosyl-N-acetyl-glucosaminyl-decaprenyl diphosphate. Reaction R12077. No gene is listed for this step.
Step 3: Rhamnosyl-N-acetyl-glucosaminyl-decaprenyl diphosphate + UDP-alpha-D-galactofuranose => Glycolipid 3. UDP-alpha-D-galactofuranose + Rhamnosyl-N-acetyl-glucosaminyl-decaprenyl diphosphate <=> UDP + Glycolipid 3 (R12078, EC 2.4.1.287). Catalysed by rhamnopyranosyl-N-acetylglucosaminyl-diphospho-decaprenol beta-1,3/1,4-galactofuranosyltransferase: Theos_0469, Theos_1547.
Step 4: Glycolipid 3 => Glycolipid 4. UDP-alpha-D-galactofuranose + Glycolipid 3 <=> UDP + Glycolipid 4 (R12079, EC 2.4.1.287). Catalysed by rhamnopyranosyl-N-acetylglucosaminyl-diphospho-decaprenol beta-1,3/1,4-galactofuranosyltransferase: Theos_0469, Theos_1547.
Step 5: Glycolipid 4 => Glycolipid 5. Reaction R12080. No gene is listed for this step.
